Oxidative phosphorylation in Methylophaga muralis

Class: Energy metabolism. Proteins placed by automatic annotation (unreviewed entries).

Member: cytochrome-c oxidase (EC 7.1.1.9). Genes: A9E74_02797 (A0A1E3GN25), A9E74_02089 (A0A1E3GQ91)
  4 Fe(II)-[cytochrome c] + O2 + 8 H(+)(in) = 4 Fe(III)-[cytochrome c] + 2 H2O + 4 H(+)(out) [RHEA:11436]
Other members. Genes: fixP (A9E74_02092, A0A1E3GQ75)
